MapMan bin: Photosynthesis > photophosphorylation > cytochrome b6/f complex > assembly > CCB cytochrome b6 maturation system (system IV) > assembly factor (CCB2)
Species: Beta vulgaris subsp. vulgaris
Database: MapMan bin assignment (MapMan store resource 534)
Identifier: 1.1.2.9.1.2
Parent bin: Photosynthesis > photophosphorylation > cytochrome b6/f complex > assembly > CCB cytochrome b6 maturation system (system IV)

Genes assigned to this bin (1):
- bv3_066490_zdea
